Pathway: Non-homologous end-joining - Rousettus aegyptiacus (Egyptian rousette)
KEGG pathway ray03450
Organism: Rousettus aegyptiacus (Egyptian rousette) (Eukaryotes > Animals > Mammals > Chiroptera)
Projected from a reference pathway through KEGG orthologs, so not all of it need apply to this organism.
Class: Genetic Information Processing > Replication and repair

[Genes]
- DNTT (107520451): DNA nucleotidylexotransferase isoform X1 [K00977; EC 2.7.7.31]
- POLL (107497799): DNA polymerase lambda isoform X1 [K03512; EC 2.7.7.7, 4.2.99.-]
- POLM (107512378): DNA-directed DNA/RNA polymerase mu isoform X1 [K03513; EC 2.7.7.7]
- FEN1 (107501591): flap endonuclease 1 [K04799; EC 3.1.-.-]
- PRKDC (107503009): LOW QUALITY PROTEIN: DNA-dependent protein kinase catalytic subunit [K06642; EC 2.7.11.1]
- PRKDC (107505079): DNA-dependent protein kinase catalytic subunit [K06642; EC 2.7.11.1]
- LIG4 (107516432): DNA ligase 4 isoform X1 [K10777; EC 6.5.1.1]
- MRE11 (107517690): double-strand break repair protein MRE11A isoform X1 [K10865]
- RAD50 (107497037): LOW QUALITY PROTEIN: DNA repair protein RAD50 [K10866; EC 3.6.-.-]
- XRCC6 (107505580): X-ray repair cross-complementing protein 6 [K10884]
- 107511725: X-ray repair cross-complementing protein 6-like [K10884]
- XRCC5 (107516712): X-ray repair cross-complementing protein 5 [K10885]
- XRCC4 (107499214): DNA repair protein XRCC4 isoform X1 [K10886]
- DCLRE1C (107504833): protein artemis isoform X1 [K10887; EC 3.1.-.-]
- NHEJ1 (107516718): non-homologous end-joining factor 1 [K10980]
